Suberin biosynthesis

Organism: Phyllostachys edulis
Source: Plant Reactome R-PED-1119418; GO: suberin biosynthetic process (GO:0010345)

Inferred computationally, by protein orthology, from the curated rice pathway; names of forms and residue numbers follow that pathway's proteins.

Part of: Secondary metabolism

Steps, following the curated links (steps without a link are placed after those that make their inputs):

Step 1. Phenylalanine ammonia-lyase
Inputs: L-Phe
Outputs: NH3 + trans-cinnamate
Takes place in: cytosol
Enzyme or catalyst: Homologues of phenylalanine ammonia-lyase (LOC_OS04G43760.1), phenylalanine ammonia-lyase activity (EC 4.3.1.24)
Where:
  L-Phe = L-phenylalanine zwitterion
  trans-cinnamate = trans-cinnamic acid
  Homologues of phenylalanine ammonia-lyase (LOC_OS04G43760.1) = any of PH01000001G5130, PH01001285G0150, PH01002619G0140, PH01002619G0230, PH01003309G0170
Follows, from another pathway: aromatic amino acid transferase (in Phenylalanine biosynthesis I)
Followed by: step 2

Step 2. Trans-cinnamate 4-monooxygenase
Inputs: trans-cinnamate + O2 + NADPH + H+
Outputs: H2O + NADP+ + 4-coumarate
Takes place in: cytosol
Enzyme or catalyst: Homologues of cytochrome P450 (LOC_OS05G25640.1), trans-cinnamate 4-monooxygenase activity (EC 1.14.14.91)
Where:
  4-coumarate = trans-4-coumaric acid
  Homologues of cytochrome P450 (LOC_OS05G25640.1) = any of PH01002285G0270, PH01004292G0050, PH01000009G1900, PH01003632G0100

Step 3. ferulate+coenzyme A+ATP->feruloyl-CoA+AMP+diphosphate
Inputs: ATP + CoA-SH + ferulate
Outputs: AMP + PPi + feruloyl-CoA
Takes place in: cytosol
Enzyme or catalyst: Homologues of 4 coumarate-CoA ligase like 2 (LOC_OS02G46970.1), CoA-ligase activity
Where:
  CoA-SH = coenzyme A(4-)
  ferulate = trans-ferulic acid
  feruloyl-CoA = trans-feruloyl-CoA
  Homologues of 4 coumarate-CoA ligase like 2 (LOC_OS02G46970.1) = any of PH01002058G0010, PH01002035G0070, PH01001834G0290, PH01001933G0060, PH01000809G0020, PH01000608G0840

Step 4. caffeate+coenzyme A+ATP->caffeoyl-CoA+AMP+diphosphate
Inputs: ATP + CoA-SH + caffeate
Outputs: AMP + PPi + caffeoyl-CoA
Takes place in: cytosol
Enzyme or catalyst: Homologues of 4 coumarate-CoA ligase like 2 (LOC_OS02G46970.1), CoA-ligase activity
Where:
  caffeate = cis-caffeic acid

Genes (15): PH01000001G5130, PH01000009G1900, PH01000608G0840, PH01000809G0020, PH01001285G0150, PH01001834G0290, PH01001933G0060, PH01002035G0070, PH01002058G0010, PH01002285G0270, PH01002619G0140, PH01002619G0230, PH01003309G0170, PH01003632G0100, PH01004292G0050